Organism: Trichophyton benhamiae CBS 112371. Proteins placed by automatic annotation (unreviewed entries).

Sub-pathway: (R)-lactate from methylglyoxal
Step 1 of 2: lactoylglutathione lyase (EC 4.4.1.5). Genes: ARB_07886 (D4AUG9)
  (R)-S-lactoylglutathione = methylglyoxal + glutathione [RHEA:19069]
Step 2 of 2: hydroxyacylglutathione hydrolase (EC 3.1.2.6). Genes: ARB_03376 (D4B4I6)
  an S-(2-hydroxyacyl)glutathione + H2O = a 2-hydroxy carboxylate + glutathione + H(+) [RHEA:21864]

Pathway: methylglyoxal degradation (secondary metabolite metabolism) in Trichophyton benhamiae CBS 112371.
